UMP biosynthesis via de novo pathway in Salinispora tropica CNB-440

Class: Pyrimidine metabolism. Proteins placed by automatic annotation (unreviewed entries).

Sub-pathway: (S)-dihydroorotate from bicarbonate
Step 1 of 3: carbamoyl-phosphate synthase (glutamine-hydrolyzing) (EC 6.3.5.5); glutaminase (EC 3.5.1.2). Genes: carA (Strop_1855, A4X617)
  hydrogencarbonate + L-glutamine + 2 ATP + H2O = carbamoyl phosphate + L-glutamate + 2 ADP + phosphate + 2 H(+) [RHEA:18633]
  L-glutamine + H2O = L-glutamate + NH4(+) [RHEA:15889]
Step 1 of 3: carbamoyl-phosphate synthase (glutamine-hydrolyzing) (EC 6.3.5.5); carbamoyl-phosphate synthase (ammonia) (EC 6.3.4.16). Genes: carB (Strop_1856, A4X618)
  hydrogencarbonate + L-glutamine + 2 ATP + H2O = carbamoyl phosphate + L-glutamate + 2 ADP + phosphate + 2 H(+) [RHEA:18633]
  hydrogencarbonate + NH4(+) + 2 ATP = carbamoyl phosphate + 2 ADP + phosphate + 2 H(+) [RHEA:18029]
Step 3 of 3: dihydroorotase (EC 3.5.2.3). Genes: pyrC (Strop_1854, A4X616)
  (S)-dihydroorotate + H2O = N-carbamoyl-L-aspartate + H(+) [RHEA:24296]

Sub-pathway: UMP from orotate
Step 1 of 2: orotate phosphoribosyltransferase (EC 2.4.2.10). Genes: pyrE (Strop_0125, A4X160)
  orotidine 5'-phosphate + diphosphate = orotate + 5-phospho-alpha-D-ribose 1-diphosphate [RHEA:10380]
